Organism: Lactuca sativa
Source: MapMan bin assignment (PLAZA 5.0)

Subgroup 1 (4):
Lsat_1_v5_gn_3_34641, Lsat_1_v5_gn_9_43801, Lsat_1_v5_gn_9_117321, Lsat_1_v5_gn_7_80861

Subgroup 2 (1):
Lsat_1_v5_gn_3_34641

Subgroup 3 (3):
Lsat_1_v5_gn_5_4920, Lsat_1_v5_gn_5_81680, Lsat_1_v5_gn_7_108961

K/HDEL-signature (3):
Lsat_1_v5_gn_1_111560, Lsat_1_v5_gn_1_72000, Lsat_1_v5_gn_2_46140

Membrane (6):
Lsat_1_v5_gn_1_22441 Lsat_1_v5_gn_2_85620 Lsat_1_v5_gn_4_117761 Lsat_1_v5_gn_4_127661 Lsat_1_v5_gn_7_91001 Lsat_1_v5_gn_9_108881

MapMan bin: Vesicle trafficking > Golgi-ER retrograde trafficking > protein cargo receptor activities
Identifier: 22.2.2
Parent bin: Vesicle trafficking > Golgi-ER retrograde trafficking
Child terms with annotated genes: Vesicle trafficking > Golgi-ER retrograde trafficking > protein cargo receptor activities > cargo receptor (ERV-A) (4); Vesicle trafficking > Golgi-ER retrograde trafficking > protein cargo receptor activities > cargo receptor (ERV-B) (1); Vesicle trafficking > Golgi-ER retrograde trafficking > protein cargo receptor activities > cargo receptor (PDI-C) (3); Vesicle trafficking > Golgi-ER retrograde trafficking > protein cargo receptor activities > K/HDEL-signature cargo receptor (ERD2) (3); Vesicle trafficking > Golgi-ER retrograde trafficking > protein cargo receptor activities > membrane protein cargo receptor (RER1) (6)
